Menaquinone biosynthesis in Bradyrhizobium japonicum USDA 6

Genome GCF_000284375.1 (Alphaproteobacteria); 4 of 12 orthologous groups present.

- MenH, 2-succinyl-6-hydroxy-2,4-cyclohexadiene-1-carboxylate synthase (COG0596; EC 4.2.99.20): BJ6T_RS00605 (WP_014490338.1, 241 aa), BJ6T_RS01735 (WP_028169665.1, 318 aa), BJ6T_RS01810 (WP_014490579.1, 287 aa), BJ6T_RS04130 (WP_014491022.1, 254 aa), BJ6T_RS05385 (WP_028169967.1, 272 aa), BJ6T_RS05430 (WP_028169968.1, 310 aa), BJ6T_RS05980 (WP_014491398.1, 260 aa), BJ6T_RS06315 (WP_014491467.1, 260 aa), BJ6T_RS06440 (WP_014491492.1, 274 aa), BJ6T_RS07335 (WP_014491673.1, 287 aa), BJ6T_RS07450 (WP_014491691.1, 270 aa), BJ6T_RS07455 (WP_014491692.1, 272 aa), BJ6T_RS07975 (WP_014491797.1, 256 aa), BJ6T_RS08500 (WP_014491899.1, 318 aa), BJ6T_RS08740 (WP_014491947.1, 301 aa), BJ6T_RS09430 (WP_014492092.1, 242 aa), BJ6T_RS09440 (WP_014492094.1, 379 aa), BJ6T_RS10935 (WP_014492413.1, 284 aa), BJ6T_RS10955 (WP_197538873.1, 352 aa), BJ6T_RS11530 (WP_014492530.1, 434 aa), BJ6T_RS12615 (WP_014492751.1, 272 aa), BJ6T_RS12925 (WP_014492814.1, 328 aa), BJ6T_RS13585 (WP_028170652.1, 237 aa), BJ6T_RS14740 (WP_014493185.1, 345 aa), BJ6T_RS14755 (WP_028170265.1, 264 aa), BJ6T_RS14885 (WP_028170276.1, 334 aa), BJ6T_RS14900 (WP_014493219.1, 263 aa), BJ6T_RS16410 (WP_014493555.1, 347 aa), BJ6T_RS16415 (WP_014493556.1, 318 aa), BJ6T_RS16445 (WP_014493562.1, 437 aa), BJ6T_RS17365 (WP_043900210.1, 265 aa), BJ6T_RS19185 (WP_014494122.1, 522 aa), BJ6T_RS19530 (WP_014494191.1, 260 aa), BJ6T_RS20000 (WP_028170185.1, 251 aa), BJ6T_RS20130 (WP_014494306.1, 265 aa), BJ6T_RS21355 (WP_014494544.1, 336 aa), BJ6T_RS21885 (WP_014494649.1, 286 aa), BJ6T_RS24825 (WP_014495240.1, 308 aa), BJ6T_RS24830 (WP_014495241.1, 835 aa), BJ6T_RS24835 (WP_014495242.1, 287 aa), BJ6T_RS25055 (WP_014495292.1, 318 aa), BJ6T_RS26130 (WP_014495515.1, 228 aa), BJ6T_RS27005 (WP_014495698.1, 437 aa), BJ6T_RS28010 (WP_028169594.1, 256 aa), BJ6T_RS28015 (WP_014495901.1, 291 aa), BJ6T_RS28645 (WP_014496030.1, 257 aa), BJ6T_RS29275 (WP_014496161.1, 266 aa), BJ6T_RS29880 (WP_014496277.1, 295 aa), BJ6T_RS30180 (WP_028169639.1, 261 aa), BJ6T_RS30695 (WP_014496447.1, 321 aa), BJ6T_RS30700 (WP_014496448.1, 335 aa), BJ6T_RS32470 (WP_014496804.1, 293 aa), BJ6T_RS32635 (WP_014496838.1, 296 aa), BJ6T_RS33135 (WP_014496938.1, 304 aa), BJ6T_RS33155 (WP_014496942.1, 331 aa), BJ6T_RS35135 (WP_014497343.1, 288 aa), BJ6T_RS40745 (WP_014498354.1, 289 aa), BJ6T_RS40865 (WP_014498382.1, 241 aa), BJ6T_RS40965 (WP_014498401.1, 380 aa), BJ6T_RS41370 (WP_014498485.1, 342 aa), BJ6T_RS41705 (WP_014498549.1, 299 aa), BJ6T_RS41990 (WP_011090907.1, 282 aa), BJ6T_RS42610 (WP_014494137.1, 304 aa)
- MenE/FadK, O-succinylbenzoic acid-CoA ligase (COG0318; EC 6.2.1.26): BJ6T_RS00655 (WP_014490348.1, 505 aa), BJ6T_RS02310 (WP_014490678.1, 509 aa), BJ6T_RS03515 (WP_014490907.1, 512 aa), BJ6T_RS03960 (WP_014490988.1, 564 aa), BJ6T_RS04150 (WP_014491026.1, 526 aa), BJ6T_RS04885 (WP_014491178.1, 516 aa), BJ6T_RS05205 (WP_014491245.1, 616 aa), BJ6T_RS06665 (WP_014491536.1, 561 aa), BJ6T_RS06720 (WP_014491547.1, 520 aa), BJ6T_RS07145 (WP_014491635.1, 508 aa), BJ6T_RS07465 (WP_014491694.1, 514 aa), BJ6T_RS07490 (WP_014491699.1, 623 aa), BJ6T_RS07760 (WP_014491753.1, 604 aa), BJ6T_RS07770 (WP_014491755.1, 460 aa), BJ6T_RS12675 (WP_014492763.1, 523 aa), BJ6T_RS17355 (WP_014493752.1, 508 aa), BJ6T_RS19375 (WP_014494159.1, 635 aa), BJ6T_RS24050 (WP_014495081.1, 364 aa), BJ6T_RS24115 (WP_014495095.1, 535 aa), BJ6T_RS24510 (WP_014495174.1, 500 aa), BJ6T_RS25090 (WP_014495299.1, 549 aa), BJ6T_RS27710 (WP_014495840.1, 530 aa), BJ6T_RS28760 (WP_028169806.1, 541 aa), BJ6T_RS29755 (WP_014496253.1, 514 aa), BJ6T_RS29820 (WP_014496266.1, 551 aa), BJ6T_RS30020 (WP_014496306.1, 538 aa), BJ6T_RS30435 (WP_014496394.1, 520 aa), BJ6T_RS30495 (WP_014496407.1, 910 aa), BJ6T_RS31065 (WP_014496522.1, 560 aa), BJ6T_RS31595 (WP_014496628.1, 497 aa), BJ6T_RS32795 (WP_014496870.1, 514 aa), BJ6T_RS32810 (WP_014496873.1, 526 aa), BJ6T_RS34590 (WP_014497232.1, 542 aa), BJ6T_RS36210 (WP_014497557.1, 1134 aa), BJ6T_RS36670 (WP_014497647.1, 2147 aa), BJ6T_RS40310 (WP_014498262.1, 560 aa), BJ6T_RS40440 (WP_014498288.1, 627 aa), BJ6T_RS40555 (WP_014498313.1, 537 aa), BJ6T_RS40575 (WP_240538008.1, 518 aa)
- FadM, 1,4-dihydroxy-2-naphthoyl-CoA hydrolase (COG0824; EC 3.1.2.28): BJ6T_RS07000 (WP_014491606.1, 141 aa), BJ6T_RS10520 (WP_011089947.1, 147 aa), BJ6T_RS13900 (WP_014493009.1, 164 aa), BJ6T_RS18350 (WP_014493955.1, 155 aa), BJ6T_RS29975 (WP_014496296.1, 145 aa), BJ6T_RS40450 (WP_014498290.1, 139 aa), BJ6T_RS49005 (WP_225895125.1, 149 aa)
- MtnN, Futalosine hydrolase (COG0775; EC 3.2.2.26): BJ6T_RS32540 (WP_028169744.1, 249 aa), BJ6T_RS41065 (WP_014498421.1, 489 aa), BJ6T_RS42985 (WP_223153803.1, 379 aa)
Not found in this genome: MenF (COG1169), MenD (COG1165), MenC (COG1441), MenB (COG0447), MenA (COG1575), MqnA (COG1427), Add (COG1816), MqnD (COG2107)
